Phosphatidylinositol signaling system - Pseudozyma flocculosa
KEGG pathway pfp04070
Organism: Pseudozyma flocculosa (Eukaryotes > Fungi > Basidiomycetes > Ustilaginomycetes)
Projected from a reference pathway through KEGG orthologs, so not all of it need apply to this organism.
Class: Environmental Information Processing > Signal transduction

[Reactions]
- 1D-myo-Inositol 3-phosphate => myo-Inositol. 1D-myo-Inositol 3-phosphate + H2O <=> myo-Inositol + Orthophosphate (R01187, EC 3.1.3.25). Catalysed by myo-inositol-1(or 4)-monophosphatase: PFL1_00210, PFL1_03928.
- myo-Inositol + CDP-diacylglycerol => 1-Phosphatidyl-D-myo-inositol. CDP-diacylglycerol + myo-Inositol <=> CMP + 1-Phosphatidyl-D-myo-inositol (R01802, EC 2.7.8.11). Catalysed by CDP-diacylglycerol--inositol 3-phosphatidyltransferase: PFL1_00243.
- 1-Phosphatidyl-D-myo-inositol => 1,2-Diacyl-sn-glycerol + Inositol 1-phosphate. 1-Phosphatidyl-D-myo-inositol + H2O <=> Inositol 1-phosphate + 1,2-Diacyl-sn-glycerol (R03332, EC 3.1.4.11). Catalysed by phosphatidylinositol phospholipase C, delta: PFL1_05016, PFL1_04643.
- Inositol 1-phosphate => myo-Inositol. Inositol 1-phosphate + H2O <=> myo-Inositol + Orthophosphate (R01185, EC 3.1.3.25). Catalysed by myo-inositol-1(or 4)-monophosphatase: PFL1_00210, PFL1_03928.
- Phosphatidate => CDP-diacylglycerol. CTP + Phosphatidate <=> Diphosphate + CDP-diacylglycerol (R01799, EC 2.7.7.41). Catalysed by phosphatidate cytidylyltransferase: PFL1_02606.
- 1-Phosphatidyl-D-myo-inositol => 1-Phosphatidyl-1D-myo-inositol 4-phosphate. ATP + 1-Phosphatidyl-D-myo-inositol <=> ADP + 1-Phosphatidyl-1D-myo-inositol 4-phosphate (R03361, EC 2.7.1.67). Catalysed by phosphatidylinositol 4-kinase A: PFL1_02097; phosphatidylinositol 4-kinase type 2: PFL1_03048; phosphatidylinositol 4-kinase B: PFL1_02811.
- 1-Phosphatidyl-1D-myo-inositol 4-phosphate => 1-Phosphatidyl-D-myo-inositol 4,5-bisphosphate. ATP + 1-Phosphatidyl-1D-myo-inositol 4-phosphate <=> ADP + 1-Phosphatidyl-D-myo-inositol 4,5-bisphosphate (R03469, EC 2.7.1.68). Catalysed by 1-phosphatidylinositol-4-phosphate 5-kinase: PFL1_06420.
- 1-Phosphatidyl-D-myo-inositol 4,5-bisphosphate => D-myo-Inositol 1,4,5-trisphosphate + 1,2-Diacyl-sn-glycerol. 1-Phosphatidyl-D-myo-inositol 4,5-bisphosphate + H2O <=> D-myo-Inositol 1,4,5-trisphosphate + 1,2-Diacyl-sn-glycerol (R03435, EC 3.1.4.11). Catalysed by phosphatidylinositol phospholipase C, delta: PFL1_05016, PFL1_04643.
- myo-Inositol 4-phosphate => myo-Inositol. myo-Inositol 4-phosphate + H2O <=> myo-Inositol + Orthophosphate (R01186, EC 3.1.3.25). Catalysed by myo-inositol-1(or 4)-monophosphatase: PFL1_00210, PFL1_03928.
- 1D-myo-Inositol 1,3,4,6-tetrakisphosphate => 1D-myo-Inositol 1,3,4,5,6-pentakisphosphate. ATP + 1D-myo-Inositol 1,3,4,6-tetrakisphosphate <=> ADP + 1D-myo-Inositol 1,3,4,5,6-pentakisphosphate (R03478, EC 2.7.1.140). Catalysed by inositol-polyphosphate multikinase: PFL1_02922.
- 1D-myo-Inositol 1,3,4,5,6-pentakisphosphate => Phytic acid. Phytic acid + ADP <=> 1D-myo-Inositol 1,3,4,5,6-pentakisphosphate + ATP (R05202, EC 2.7.1.158). Catalysed by inositol-pentakisphosphate 2-kinase: PFL1_01797.
- Phytic acid => 1-Diphosinositol pentakisphosphate. ATP + Phytic acid <=> ADP + 1-Diphosinositol pentakisphosphate (R05799, EC 2.7.4.24). Catalysed by inositol-hexakisphosphate/diphosphoinositol-pentakisphosphate 1-kinase: PFL1_04890.
- 1-Diphosinositol pentakisphosphate => 1D-myo-Inositol 1,5-bis(diphosphate) 2,3,4,6-tetrakisphosphate. ATP + 1-Diphosinositol pentakisphosphate <=> ADP + 1D-myo-Inositol 1,5-bis(diphosphate) 2,3,4,6-tetrakisphosphate (R10548, EC 2.7.4.21). Catalysed by inositol-hexakisphosphate 5-kinase: PFL1_02849.
- Phytic acid => 5-PP-InsP5. ATP + Phytic acid <=> ADP + 5-PP-InsP5 (R09087, EC 2.7.4.21). Catalysed by inositol-hexakisphosphate 5-kinase: PFL1_02849.
- 5-PP-InsP5 => 1D-myo-Inositol 1,5-bis(diphosphate) 2,3,4,6-tetrakisphosphate. ATP + 5-PP-InsP5 <=> ADP + 1D-myo-Inositol 1,5-bis(diphosphate) 2,3,4,6-tetrakisphosphate (R08964, EC 2.7.4.24). Catalysed by inositol-hexakisphosphate/diphosphoinositol-pentakisphosphate 1-kinase: PFL1_04890.
- 1D-myo-Inositol 1,3,4,5-tetrakisphosphate => 1D-myo-Inositol 1,3,4,5,6-pentakisphosphate. ATP + 1D-myo-Inositol 1,3,4,5-tetrakisphosphate <=> ADP + 1D-myo-Inositol 1,3,4,5,6-pentakisphosphate (R10953, EC 2.7.1.151). Catalysed by inositol-polyphosphate multikinase: PFL1_02922.
- D-myo-Inositol 1,4,5-trisphosphate => 1D-myo-Inositol 1,4,5,6-tetrakisphosphate. ATP + D-myo-Inositol 1,4,5-trisphosphate <=> ADP + 1D-myo-Inositol 1,4,5,6-tetrakisphosphate (R05800, EC 2.7.1.151). Catalysed by inositol-polyphosphate multikinase: PFL1_02922.
- 1D-myo-Inositol 1,4,5,6-tetrakisphosphate => 1D-myo-Inositol 1,3,4,5,6-pentakisphosphate. ATP + 1D-myo-Inositol 1,4,5,6-tetrakisphosphate <=> ADP + 1D-myo-Inositol 1,3,4,5,6-pentakisphosphate (R05801, EC 2.7.1.151). Catalysed by inositol-polyphosphate multikinase: PFL1_02922.
- 1-Phosphatidyl-D-myo-inositol 4,5-bisphosphate => 1-Phosphatidyl-1D-myo-inositol 4-phosphate. 1-Phosphatidyl-D-myo-inositol 4,5-bisphosphate + H2O <=> 1-Phosphatidyl-1D-myo-inositol 4-phosphate + Orthophosphate (R04404, EC 3.1.3.36). Catalysed by inositol polyphosphate 5-phosphatase INPP5B/F: PFL1_02991; synaptojanin: PFL1_02101.
- 1-Phosphatidyl-1D-myo-inositol 3-phosphate => 1-Phosphatidyl-D-myo-inositol. 1-Phosphatidyl-1D-myo-inositol 3-phosphate + H2O <=> 1-Phosphatidyl-D-myo-inositol + Orthophosphate (R03363, EC 3.1.3.67). Catalysed by phosphatidylinositol-3,4,5-trisphosphate 3-phosphatase and dual-specificity protein phosphatase PTEN: PFL1_01151.
- 1-Phosphatidyl-D-myo-inositol => 1-Phosphatidyl-1D-myo-inositol 3-phosphate. ATP + 1-Phosphatidyl-D-myo-inositol <=> ADP + 1-Phosphatidyl-1D-myo-inositol 3-phosphate (R03362, EC 2.7.1.137). Catalysed by phosphatidylinositol 3-kinase: PFL1_06221.
- 1-Phosphatidyl-1D-myo-inositol 3-phosphate => 1-Phosphatidyl-1D-myo-inositol 3,5-bisphosphate. ATP + 1-Phosphatidyl-1D-myo-inositol 3-phosphate <=> ADP + 1-Phosphatidyl-1D-myo-inositol 3,5-bisphosphate (R05802, EC 2.7.1.150). Catalysed by 1-phosphatidylinositol-3-phosphate 5-kinase: PFL1_03288.
- 1-Phosphatidyl-1D-myo-inositol 3,5-bisphosphate => 1-Phosphatidyl-1D-myo-inositol 5-phosphate. 1-Phosphatidyl-1D-myo-inositol 3,5-bisphosphate + H2O <=> 1-Phosphatidyl-1D-myo-inositol 5-phosphate + Orthophosphate (R10928, EC 3.1.3.95). Catalysed by myotubularin-related protein 6/7/8: PFL1_06624.
- Phosphatidylinositol-3,4,5-trisphosphate => 1-Phosphatidyl-D-myo-inositol 4,5-bisphosphate. Phosphatidylinositol-3,4,5-trisphosphate + H2O <=> 1-Phosphatidyl-D-myo-inositol 4,5-bisphosphate + Orthophosphate (R04513, EC 3.1.3.67). Catalysed by phosphatidylinositol-3,4,5-trisphosphate 3-phosphatase and dual-specificity protein phosphatase PTEN: PFL1_01151.
- Phosphatidylinositol-3,4,5-trisphosphate => 1-Phosphatidyl-1D-myo-inositol 3,4-bisphosphate. Phosphatidylinositol-3,4,5-trisphosphate + H2O <=> 1-Phosphatidyl-1D-myo-inositol 3,4-bisphosphate + Orthophosphate (R09827, EC 3.1.3.36). Catalysed by inositol polyphosphate 5-phosphatase INPP5B/F: PFL1_02991; synaptojanin: PFL1_02101.
- 1-Phosphatidyl-1D-myo-inositol 4-phosphate => 1,2-Diacyl-sn-glycerol + 1D-myo-Inositol 1,4-bisphosphate. 1-Phosphatidyl-1D-myo-inositol 4-phosphate + H2O <=> 1D-myo-Inositol 1,4-bisphosphate + 1,2-Diacyl-sn-glycerol (R10952, EC 3.1.4.11). Catalysed by phosphatidylinositol phospholipase C, delta: PFL1_05016, PFL1_04643.
- 1-Phosphatidyl-1D-myo-inositol 4-phosphate => 1-Phosphatidyl-D-myo-inositol. 1-Phosphatidyl-1D-myo-inositol 4-phosphate + H2O <=> 1-Phosphatidyl-D-myo-inositol + Orthophosphate (R11680, EC 3.1.3.-). Catalysed by phosphatidylinositol 4-phosphatase: PFL1_00649; phosphatidylinositol 4-phosphatase: PFL1_02863.
- 1-Phosphatidyl-D-myo-inositol => 1-Phosphatidyl-1D-myo-inositol 5-phosphate. ATP + 1-Phosphatidyl-D-myo-inositol <=> ADP + 1-Phosphatidyl-1D-myo-inositol 5-phosphate (R10951, EC 2.7.1.150). Catalysed by 1-phosphatidylinositol-3-phosphate 5-kinase: PFL1_03288.

[Other genes on the map]
- PFL1_00701: hypothetical protein [K02183]
- PFL1_01080: hypothetical protein [K02183]
